Nitrate reduction (assimilation) in Sutcliffiella cohnii

Class: Nitrogen metabolism. Proteins placed by automatic annotation (unreviewed entries).

Other members. Genes: BC6307_05230 (A0A223KMU8)
